# Protein homeostasis > protein quality control > cytosolic  Hsp70 chaperone system > nucleotide exchange factor (FES1)

Organism: Panicum hallii
Source: MapMan bin assignment (PLAZA 5.0)

Genes assigned to this bin (2):
- Pahal.9G029300
- Pahal.9G516300

Identifier: 19.1.5.3
Parent bin: Protein homeostasis > protein quality control > cytosolic  Hsp70 chaperone system
